A KEGG organism pathway
Organism: Methanobrevibacter intestini G0370_i3
Derived from the reference map by orthology, which does not show that the pathway is active here.
Only part of this genome's gene assignments is listed here.

[Reactions]
- L-Tyrosine <=> 3-(4-Hydroxyphenyl)pyruvate. L-Tyrosine + 2-Oxoglutarate <=> 3-(4-Hydroxyphenyl)pyruvate + L-Glutamate (R00734, EC 2.6.1.9). Catalysed by histidinol-phosphate aminotransferase: hisC (ACMC9J_05965).

This pathway is Novobiocin biosynthesis - Methanobrevibacter intestini G0370_i3.
KEGG pathway mine00401
Class: Metabolism > Biosynthesis of other secondary metabolites
